Organism: Setaria italica
Source: MapMan bin assignment (PLAZA 5.0)

Phosphofructokinase activities (11):
Seita.1G295200, Seita.1G314300, Seita.2G167900, Seita.3G111200, Seita.3G172400, Seita.4G072300, Seita.4G108500, Seita.4G141400, Seita.5G135500, Seita.5G311000, Seita.6G120600

Fructose-bisphosphate aldolase (3):
Seita.4G220100, Seita.1G160800, Seita.5G419900

Triose-phosphate isomerase (2):
Seita.5G102500, Seita.5G377200

Glyceraldehyde 3-phosphate dehydrogenase activities (3):
Seita.6G079600, Seita.6G162900, Seita.1G221800

Phosphoglycerate kinase (2):
Seita.1G073400, Seita.4G267900

Phosphoglycerate mutase (2):
Seita.4G006200, Seita.3G056900

Enolase (1):
Seita.9G458100

Pyruvate kinase (3):
Seita.3G015600, Seita.5G041600, Seita.9G419300

MapMan bin: Cellular respiration > glycolysis > cytosolic glycolysis
Identifier: 2.1.1
Parent bin: Cellular respiration > glycolysis
Child terms with annotated genes: Cellular respiration > glycolysis > cytosolic glycolysis > phosphofructokinase activities (11); Cellular respiration > glycolysis > cytosolic glycolysis > fructose-bisphosphate aldolase (FBA) (3); Cellular respiration > glycolysis > cytosolic glycolysis > triose-phosphate isomerase (2); Cellular respiration > glycolysis > cytosolic glycolysis > glyceraldehyde 3-phosphate dehydrogenase activities (3); Cellular respiration > glycolysis > cytosolic glycolysis > phosphoglycerate kinase (2); Cellular respiration > glycolysis > cytosolic glycolysis > phosphoglycerate mutase (2); Cellular respiration > glycolysis > cytosolic glycolysis > enolase (1); Cellular respiration > glycolysis > cytosolic glycolysis > pyruvate kinase (3)
